A KEGG organism pathway
Organism: Rhodovastum atsumiense (Prokaryotes > Bacteria > Alphaproteobacteria > Rhodovastum)
Genes are placed on KEGG's reference pathway by orthology. The organism may not use every step.

## Reactions
Isopenicillin N <=> Penicillin N (R04147, EC 5.1.1.17). Catalysed by isopenicillin-N epimerase: RHOA_1134.
Penicillin => 6-Aminopenicillanate. Penicillin + H2O <=> Carboxylate + 6-Aminopenicillanate (R02170, EC 3.5.1.11). Catalysed by penicillin G amidase: RHOA_1229.
Penicillin => Penicilloic acid. Penicillin + H2O <=> Penicilloic acid (R06363, EC 3.5.2.6). Catalysed by beta-lactamase class A: blaP (RHOA_5420).

## Compounds on the reference map, across all species
L-Cysteine; L-Valine; Penicillin; Cephalosporin C; L-2-Aminoadipate; 6-Aminopenicillanate; Deacetylcephalosporin C; (7R)-7-(5-Carboxy-5-oxopentanoyl)aminocephalosporinate; delta-(L-2-Aminoadipyl)-L-cysteinyl-D-valine; Isopenicillin N; Penicillin N; Deacetoxycephalosporin C; Cephamycin C; Penicilloic acid; O-Carbamoyl-deacetylcephalosporin C; 7a-Hydroxy-O-carbamoyl-deacetylcephalosporin C; 7-Aminocephalosporanic acid; (7R)-7-(4-Carboxybutanamido)cephalosporanate

Name of this pathway: Penicillin and cephalosporin biosynthesis - Rhodovastum atsumiense
KEGG pathway rap00311
Class: Metabolism > Biosynthesis of other secondary metabolites

Penicillins (Penams) and cephalosporins (cephems) are beta-lactam antibiotics containing 6-aminopenicillanate (6-APA) and 7-aminocephalosporanate (7-ACA) nuclei, respectively. 6-APA and 7-ACA are key intermediates for a variety of semisynthetic penicillin and cephalosporin derivatives. Penicillins are produced only by fungi, while cephalosporins (including cephamycins) are produced by fungi and bacteria. Both antibiotics are synthesized from L-2-aminoadipate, L-cysteine and L-valine through a common pathway. It starts with the condensation of these three amino acids by the non-ribosomal peptide synthetase to form the tripeptide delta-(L-2-aminoadipyl)-L-cysteinyl-D-valine (ACV). The linear ACV tripeptide is then converted to bicyclic isopenicillin N by isopenicillin N synthase, in which the beta-lactam ring is formed. Isopenicillin N is the branch point of penicillin and cephalosporin pathways.

## Related pathways
Lysine degradation
